Riboflavin metabolism in Bhargavaea massiliensis
Subsystem of 2697500.4 (emmamglass/ProbioticsAndWomensHealth), a genome-scale metabolic model of Bhargavaea massiliensis. It holds 10 reactions and 13 genes.
The model file names no subsystems; reactions are grouped by the subsystem or pathway that their identifiers have in BiGG, VMH, KEGG or MetaCyc, so a group may be only a fragment of its pathway.
The model names genes by KEGG entries, such as baco:OXB_3148. These are probably homologs, not this organism's own genes.

1. 5-Amino-6-(5-Phosphoribitylamino)Uracil:Nadp+ 1'-Oxidoreductase (rxn33143_c), EC 1.1.1.193
   5-Amino-6--5-phosphoribitylaminouracil + NADP <-> NADPH + H+ + 5-Amino-6--5-phosphoribosylaminouracil  (cytosol)
   Genes: baco:OXB_3148

2. 5-amino-6-(5-phosphoribitylamino)uracil phosphatase (rxn31834_c), EC 3.1.3.-, 3.1.3.104
   H2O + 5-Amino-6--5-phosphoribitylaminouracil -> Phosphate + 4--1-D-Ribitylamino-5-aminouracil  (cytosol)
   Genes: erm:EYR00_04730 or spsy:AZE41_16985 or tpar:AV541_00415 or balt:CFN77_17270

3. 5-amino-6-(D-ribitylamino)uracil butanedionetransferase (rxn32021_c), EC 2.5.1.78
   4--1-D-Ribitylamino-5-aminouracil + 3-4-dihydroxy-2-butanone4-phosphate -> 6-7-Dimethyl-8--1-D-ribityllumazine + 2 H2O + Phosphate + H+  (cytosol)
   Genes: nmk:CHR53_11195

4. 6,7-Dimethyl-8-(1-D-ribityl)lumazine:6,7-dimethyl-8-(1-D-ribityl) (rxn32591_c), EC 2.5.1.9
   H+ + 2 6-7-Dimethyl-8--1-D-ribityllumazine -> Riboflavin + 4--1-D-Ribitylamino-5-aminouracil  (cytosol)
   Genes: spop:SporoP37_03835

5. ATP:riboflavin 5'-phosphotransferase (rxn32424_c), EC 2.7.1.26
   ATP + Riboflavin <-> ADP + FMN  (cytosol)
   Genes: fsa:C5Q98_01020 or lyg:C1N55_06475 or sbr:SY1_23010

6. ATP:FMN adenylyltransferase (rxn33129_c), EC 2.7.7.2
   ATP + FMN -> PPi + FAD  (cytosol)
   Genes: fsa:C5Q98_01020 or lyg:C1N55_06475 or sbr:SY1_23010

7. Fmn Hydrolase (rxn38689_c), EC 3.1.3.-, 3.1.3.102, 3.1.3.2
   H2O + FMN -> Phosphate + H+ + Riboflavin  (cytosol)
   Genes: erm:EYR00_04730 or tpar:AV541_00415

8. GTP 7,8-8,9-dihydrolase (diphosphate-forming) (rxn32287_c), EC 3.5.4.25
   3 H2O + GTP -> PPi + Formate + 3 H+ + 2,5-Diamino-6-(5'-phosphoribosylamino)-4-pyrimidineone  (cytosol)
   Genes: spsy:AZE41_18265 or arn:CGK93_10245 or bsm:BSM4216_2201

9. 2,5-Diamino-6-hydroxy-4-(5-phosphoribosylamino)-pyrimidine 2-aminohydrolase (rxn32932_c), EC 3.5.4.26
   2,5-Diamino-6-(5'-phosphoribosylamino)-4-pyrimidineone + H2O + H+ -> 5-Amino-6--5-phosphoribosylaminouracil + NH3  (cytosol)
   Genes: baco:OXB_3148

10. 3,4-Dihydroxy-2-butanone 4-phosphate synthase (rxn32814_c), EC 4.1.99.12
   D-Ribulose5-phosphate -> Formate + H+ + 3-4-dihydroxy-2-butanone4-phosphate  (cytosol)
   Genes: bsm:BSM4216_2201